CDP-diacylglycerol biosynthesis in Priestia koreensis

Class: Phospholipid metabolism. Proteins placed by automatic annotation (unreviewed entries).

Sub-pathway: CDP-diacylglycerol from sn-glycerol 3-phosphate
Step 3 of 3: phosphatidate cytidylyltransferase (EC 2.7.7.41). Genes: AMD01_12250 (A0A0M0L6C3)
  a 1,2-diacyl-sn-glycero-3-phosphate + CTP + H(+) = a CDP-1,2-diacyl-sn-glycerol + diphosphate [RHEA:16229]
